Glyoxylate and dicarboxylate metabolism in Zygosaccharomyces rouxii
Subsystem of Zygosaccharomyces_rouxii (Yeast-Species-GEMs, models), a genome-scale metabolic model of Zygosaccharomyces rouxii. It holds 34 reactions and 26 genes.

- 2 acetyl-CoA ⇌ acetoacetyl-CoA + CoA in the cytoplasm. acetyl-CoA C-acetyltransferase (EC 2.3.1.9), encoded by ERG10.
- 2 acetyl-CoA ⇌ acetoacetyl-CoA + CoA in the mitochondrion. acetyl-CoA C-acetyltransferase (EC 2.3.1.9), encoded by ERG10.
- 2 hydrogen peroxide → 2 H2O + oxygen in the cytoplasm. catalase (EC 1.11.1.6), encoded by ZYRO0C17842g.
- 2 hydrogen peroxide → 2 H2O + oxygen in the peroxisome. catalase (EC 1.11.1.6), encoded by CTA1.
- citrate ⇌ cis-aconitate + H2O in the cytoplasm. citrate to cis-aconitate(3-), cytoplasmic (EC 4.2.1.3), encoded by ACO1.
- cis-aconitate + H2O ⇌ isocitrate in the cytoplasm. cis-aconitate(3-) to isocitrate (EC 4.2.1.3), encoded by ACO1.
- isocitrate → glyoxylate + succinate in the cytoplasm. isocitrate lyase (EC 4.1.3.1, 4.1.3.30), encoded by ICL1.
- glyoxylate + L-alanine → L-glycine + pyruvate in the cytoplasm. alanine glyoxylate aminotransferase (EC 2.6.1.44), encoded by AGX1.
- L-serine + THF ⇌ 5,10-methylenetetrahydrofolate + H2O + L-glycine in the cytoplasm. glycine hydroxymethyltransferase (EC 2.1.2.1), encoded by SHM2.
- acetyl-CoA + glyoxylate + H2O → (S)-malate + CoA + H+ in the cytoplasm. malate synthase (EC 2.3.3.9), encoded by DAL7 or MLS1.
- (S)-malate + NAD ⇌ H+ + NADH + oxaloacetate in the cytoplasm. malate dehydrogenase, cytoplasmic (EC 1.1.1.37), encoded by MDH2.
- ammonium + ATP + L-glutamate → ADP + H+ + L-glutamine + phosphate in the cytoplasm. glutamine synthetase (EC 6.3.1.2), encoded by GLN1.
- L-serine + THF ⇌ 5,10-methylenetetrahydrofolate + H2O + L-glycine in the mitochondrion. glycine hydroxymethyltransferase (EC 2.1.2.1), encoded by SHM1.
- L-glycine + NAD + THF → 5,10-methylenetetrahydrofolate + ammonium + CO2 + NADH in the mitochondrion. glycine cleavage system (EC 1.4.4.2, 1.8.1.4, 2.1.2.10), encoded by GCV3 and GCV1 and LPD1 and GCV2.
- H+ + L-glycine + lipoamide → CO2 + S(8)-aminomethyldihydrolipoamide in the mitochondrion. glycine-cleavage complex (lipoamide) (EC 1.4.4.2, 1.8.1.4, 2.1.2.10), encoded by GCV3 and GCV1 and LPD1 and GCV2.
- S(8)-aminomethyldihydrolipoamide + THF → 5,10-methylenetetrahydrofolate + ammonium + dihydrolipoamide in the mitochondrion. glycine-cleavage system (lipoamide) (EC 1.4.4.2, 1.8.1.4, 2.1.2.10), encoded by GCV3 and GCV1 and LPD1 and GCV2.
- dihydrolipoamide + NAD → H+ + lipoamide + NADH in the mitochondrion. glycine-cleavage complex (lipoamide) (EC 1.2.4.2, 1.4.4.2, 1.8.1.4, 2.1.2.10, 2.3.1.61), encoded by (GCV3 and GCV1 and LPD1 and GCV2) or (KGD2 and LPD1 and KGD1).
- 2-oxoglutarate + H+ + lipoamide → CO2 + S(8)-succinyldihydrolipoamide in the mitochondrion. oxoglutarate dehydrogenase (lipoamide) (EC 1.2.4.2, 1.8.1.4, 2.3.1.61), encoded by KGD2 and LPD1 and KGD1.
- CoA + S(8)-succinyldihydrolipoamide → dihydrolipoamide + succinyl-CoA in the mitochondrion. oxoglutarate dehydrogenase (dihydrolipoamide S-succinyltransferase) (EC 1.2.4.2, 1.8.1.4, 2.3.1.61), encoded by KGD2 and LPD1 and KGD1.
- H+ + L-glycine + lipoylprotein → CO2 + S(8)-aminomethyldihydrolipoylprotein in the mitochondrion. glycine-cleavage complex (lipoylprotein) (EC 1.4.4.2, 1.8.1.4, 2.1.2.10), encoded by GCV3 and GCV1 and LPD1 and GCV2.
- S(8)-aminomethyldihydrolipoylprotein + THF → 5,10-methylenetetrahydrofolate + ammonium + dihydrolipoylprotein in the mitochondrion. glycine-cleavage complex (lipoylprotein) (EC 1.4.4.2, 1.8.1.4, 2.1.2.10), encoded by GCV3 and GCV1 and LPD1 and GCV2.
- dihydrolipoylprotein + NAD → H+ + lipoylprotein + NADH in the mitochondrion. glycine-cleavage complex (lipoylprotein) (EC 1.4.4.2, 1.8.1.4, 2.1.2.10), encoded by GCV3 and GCV1 and LPD1 and GCV2.
- (S)-malate + NAD ⇌ H+ + NADH + oxaloacetate in the mitochondrion. malate dehydrogenase (EC 1.1.1.37), encoded by MDH1.
- H2O + oxaloacetate + propionyl-CoA → 2-methylcitrate + CoA + H+ in the mitochondrion. 2-methylcitrate synthase (EC 2.3.3.1), encoded by CIT3.
- acetyl-CoA + H2O + oxaloacetate → citrate + CoA + H+ in the mitochondrion. citrate synthase (EC 2.3.3.1), encoded by CIT1 or CIT3.
- citrate ⇌ cis-aconitate + H2O in the mitochondrion. citrate to cis-aconitate(3-) (EC 4.2.1.3), encoded by ACO1.
- cis-aconitate + H2O ⇌ isocitrate in the mitochondrion. cis-aconitate(3-) to isocitrate (EC 4.2.1.3), encoded by ACO1.
- acetyl-CoA + glyoxylate + H2O → (S)-malate + CoA + H+ in the peroxisome. malate synthase (EC 2.3.3.9), encoded by MLS1.
- (S)-malate + NAD ⇌ H+ + NADH + oxaloacetate in the peroxisome. malate dehydrogenase, peroxisomal (EC 1.1.1.37), encoded by MDH3.
- acetyl-CoA + H2O + oxaloacetate → citrate + CoA + H+ in the peroxisome. citrate synthase, peroxisomal (EC 2.3.3.16), encoded by CIT2.
- (2S,3R)-3-hydroxybutane-1,2,3-tricarboxylic acid → pyruvate + succinate in the mitochondrion. methylisocitrate lyase (EC 4.1.3.30), encoded by ICL2.
- H2O + N-formyl-L-kynurenine → formate + H+ + L-kynurenine in the cytoplasm. N-formyl-L-kynurenine amidohydrolase (EC 3.5.1.9), encoded by BNA7.
- formate + NAD → CO2 + NADH in the cytoplasm. formate dehydrogenase (EC 1.2.1.2), encoded by ZYRO0G19866g.
- 5,10-methenyl-THF + H2O → 5-formyltetrahydrofolic acid + H+ in the mitochondrion. tetrahydrofolate aminomethyltransferase (EC 1.4.4.2, 1.8.1.4, 2.1.2.10), encoded by GCV3 and GCV1 and LPD1 and GCV2.